Organism: Salinispira pacifica L21-RPul-D2, genome GCF_000507245.1 (Spirochaetota); 6 of 9 orthologous groups of one pathway present.

- FolE2, GTP cyclohydrolase II (COG1469; EC 3.5.4.16): L21SP2_RS08755 (WP_053335768.1, 269 aa)
  GTP + H2O = 7,8-dihydroneopterin 3'-triphosphate + formate + H(+)
- NIF3, GTP cyclohydrolase II (COG0327; EC 3.5.4.16): L21SP2_RS00680 (WP_041400949.1, 257 aa)
  GTP + H2O = 7,8-dihydroneopterin 3'-triphosphate + formate + H(+)
- FolB, Dihydroneopterin aldolase (COG1539; EC 4.1.2.25): L21SP2_RS11475 (WP_169730476.1, 167 aa)
  7,8-dihydroneopterin = 6-hydroxymethyl-7,8-dihydropterin + glycolaldehyde
- FolK, 7,8-dihydro-6-hydroxymethylpterin-pyrophosphokinase (COG0801; EC 2.7.6.3): L21SP2_RS08465 (WP_024268086.1, 193 aa)
  6-hydroxymethyl-7,8-dihydropterin + ATP = (7,8-dihydropterin-6-yl)methyl diphosphate + AMP + H(+)
- FolP, Dihydropteroate synthase (COG0294; EC 2.5.1.15): L21SP2_RS11405 (WP_024268674.1, 297 aa)
  (7,8-dihydropterin-6-yl)methyl diphosphate + 4-aminobenzoate = 7,8-dihydropteroate + diphosphate
- FolC, Folylpolyglutamate synthase/Dihydrofolate synthase (COG0285; EC 6.3.2.12;EC 6.3.2.17): L21SP2_RS17105 (WP_024267918.1, 432 aa)
  7,8-dihydropteroate + L-glutamate + ATP = 7,8-dihydrofolate + ADP + phosphate + H(+); (6S)-5,6,7,8-tetrahydrofolyl-(gamma-L-Glu)(n) + L-glutamate + ATP = (6S)-5,6,7,8-tetrahydrofolyl-(gamma-L-Glu)(n+1) + ADP + phosphate + H(+)
Not found in this genome: FolE (COG0302), PhoA (COG1785), FolA (COG0262)

Pathway or system: Folate biosynthesis.
